Polycomb repressive complex - Vicugna pacos (alpaca)
KEGG pathway vpc03083
Organism: Vicugna pacos (alpaca) (Eukaryotes > Animals > Mammals > Artiodactyla)
Derived from the reference map by orthology, which does not show that the pathway is active here.
Class: Genetic Information Processing > Chromosome

Genes
SKP1 (102537329): S-phase kinase-associated protein 1 [K03094]
CSNK2B (102545353): casein kinase II subunit beta [K03115]
MAX (102545898): protein max isoform X2 [K04453]
EP300 (102531948): histone acetyltransferase p300 [K04498; EC 2.3.1.48]
CREBBP (102535153): LOW QUALITY PROTEIN: CREB-binding protein [K04498; EC 2.3.1.48]
TFDP1 (102526419): transcription factor Dp-1 [K04683]
HDAC1 (102531069): histone deacetylase 1 [K06067; EC 3.5.1.98]
HDAC2 (102540818): histone deacetylase 2 [K06067; EC 3.5.1.98]
UBE2D2 (102528513): ubiquitin-conjugating enzyme E2 D2 [K06689; EC 2.3.2.23]
UBE2D3 (102530953): ubiquitin-conjugating enzyme E2 D3 isoform X2 [K06689; EC 2.3.2.23]
UBE2D1 (102544252): ubiquitin-conjugating enzyme E2 D1 [K06689; EC 2.3.2.23]
BAP1 (102532553): ubiquitin carboxyl-terminal hydrolase BAP1 [K08588; EC 3.4.19.12]
E2F6 (102525228): transcription factor E2F6 [K09390]
FOXK1 (102525804): forkhead box protein K [K09404]
FOXK2 (102526090): forkhead box protein K [K09404]
102543289: forkhead box protein K [K09404]
OGT (102543781): UDP-N-acetylglucosamine--peptide N-acetylglucosaminyltransferase 110 kDa subunit isoform X1 [K09667; EC 2.4.1.255]
KDM2B (102539900): LOW QUALITY PROTEIN: lysine-specific demethylase 2B [K10276; EC 1.14.11.27]
KDM2A (102543069): LOW QUALITY PROTEIN: lysine-specific demethylase 2A [K10276; EC 1.14.11.27]
RING1 (102533731): LOW QUALITY PROTEIN: E3 ubiquitin-protein ligase RING1 [K10695; EC 2.3.2.27]
RNF2 (102538891): E3 ubiquitin-protein ligase RING2 [K10695; EC 2.3.2.27]
RBBP4 (102532307): histone-binding protein RBBP4 [K10752]
102539841: histone-binding protein RBBP4 [K10752]
EZH2 (102524655): histone-lysine N-methyltransferase EZH2 isoform X3 [K11430; EC 2.1.1.356]
CBX4 (102524641): E3 SUMO-protein ligase CBX4 [K11452; EC 2.3.2.-]
CBX6 (102529952): chromobox protein 6 [K11453]
CBX7 (102530207): chromobox protein 7 [K11454]
CBX8 (102538296): chromobox protein 8 [K11455]
PHC1 (102526167): polyhomeotic-like protein 1 [K11456]
PHC2 (102535530): polyhomeotic-like protein 2 [K11457]
PHC3 (102542840): polyhomeotic-like protein 3 [K11458]
BMI1 (102531304): polycomb group RING finger protein 4 [K11459]
PCGF2 (102533384): polycomb group RING finger protein 2 [K11460]
SCMH1 (102524995): polycomb protein SCMH1 [K11461]
EED (102536210): polycomb protein EED [K11462]
SUZ12 (102525214): polycomb protein SUZ12 [K11463]
102532325: sex comb on midleg-like protein 1 [K11464]
SCML1 (102545111): sex comb on midleg-like protein 1 [K11464]
SCML2 (102541445): sex comb on midleg-like protein 2 [K11465]
PHF1 (102529919): PHD finger protein 1 [K11467]
YAF2 (102535236): YY1-associated factor 2 [K11468]
RYBP (102533689): RING1 and YY1-binding protein [K11469]
PCGF6 (102537029): polycomb group RING finger protein 6 [K11470]
ASXL1 (102527037): additional sex combs-like protein [K11471]
ASXL3 (102531510): additional sex combs-like protein [K11471]
ASXL2 (102539030): additional sex combs-like protein [K11471]
JARID2 (102541776): protein Jumonji [K11478]
AURKB (102526928): aurora kinase B isoform X1 [K11479; EC 2.7.11.1]
MTF2 (102526838): metal regulatory transcription factor 2 [K11485]
PHF19 (102544866): PHD finger protein 19 [K11486]
PCGF1 (102536409): polycomb group RING finger protein 1 [K11487]
PCGF3 (102534696): polycomb group RING finger protein 3 [K11488]
PCGF5 (102526203): polycomb group RING finger protein 5 [K11489]
CBX3 (102536401): chromobox protein 3 [K11586]
RBBP7 (102529830): histone-binding protein RBBP7 [K11659]
DCAF7 (102534300): DDB1- and CUL4-associated factor 7 [K11805]
USP7 (102528254): ubiquitin carboxyl-terminal hydrolase 7 isoform X1 [K11838; EC 3.4.19.12]
USP45 (102529362): ubiquitin carboxyl-terminal hydrolase 45 isoform X1 [K11844; EC 3.4.19.12]
USP16 (102536677): ubiquitin carboxyl-terminal hydrolase 16 isoform X1 [K11844; EC 3.4.19.12]
TEX10 (102525181): pre-rRNA-processing protein IPI1 [K14827]
WDR5B (102529716): COMPASS component SWD3 [K14963]
WDR5 (102540054): COMPASS component SWD3 [K14963]
HCFC1 (102545020): host cell factor 1 [K14966]
EZH1 (102537185): histone-lysine N-methyltransferase EZH1 isoform X1 [K17451; EC 2.1.1.356]
AUTS2 (102543194): autism susceptibility gene 2 protein [K23214]
BCOR (102537494): bcl-6 corepressor [K23215]
MBD5 (102525391): methyl-CpG-binding domain protein 5 [K23219]
MGA (102528155): MAX gene-associated protein [K23399]
BCORL1 (102545451): BCL-6 corepressor-like protein 1 [K26199]
FBRS (102527715): fibrosin-1 [K26253]
EPOP (116283847): elongin BC and Polycomb repressive complex 2-associated protein [K26259]
LCOR (102545737): ligand-dependent corepressor [K26260]
SFMBT2 (102535860): scm-like with four MBT domains protein [K26269]
SFMBT1 (102537500): scm-like with four MBT domains protein [K26269]
MBD6 (102527720): methyl-CpG-binding domain protein 6 [K26585]
